Gut microbiome atlas model msp_2211: Butanoate metabolism
Organism: unclassified Ruminococcus (metagenomic species pangenome msp_2211)
4 reactions.
The model file names no subsystems; reactions are grouped by the subsystem or pathway that their identifiers have in BiGG, VMH, KEGG or MetaCyc, so a group may be only a fragment of its pathway.

1. 4-Hydroxybutanoate:NAD+ oxidoreductase (rxn01201), EC 1.1.1.61
   NADH + H+ + 4-Oxobutanoate -> NAD + 4-Hydroxybutanoate  (cytosol)

2. acetyl-CoA: 4-hydroxybutanoate CoA transferase (rxn03641), EC 2.8.3.-
   Acetyl-CoA + 4-Hydroxybutanoate <-> Acetate + 4-Hydroxybutyryl-CoA  (cytosol)

3. 4-hydroxybutyryl-CoA dehydratase (rxn03642), EC 4.2.1.120
   4-Hydroxybutyryl-CoA <-> H2O + 3-Butenoyl-CoA  (cytosol)

4. Vinylacetyl-CoA delta3-delta2-isomerase (rxn02171), EC 5.3.3.3
   3-Butenoyl-CoA <-> Crotonyl-CoA  (cytosol)